1,6-anhydro-N-acetylmuramate degradation in Candidatus Sulfurimonas marisnigri

Class: Amino-sugar metabolism. Proteins placed by automatic annotation (unreviewed entries).

Member: anhydro-N-acetylmuramic acid kinase (EC 2.7.1.170). Genes: anmK (HUE87_12395, A0A7S7M028)
  1,6-anhydro-N-acetyl-beta-muramate + ATP + H2O = N-acetyl-D-muramate 6-phosphate + ADP + H(+) [RHEA:24952]
